A KEGG organism pathway
Organism: Paulownia witches'-broom phytoplasma (Prokaryotes > Bacteria > Mycoplasmatota > Phytoplasma)
The steps and any description are KEGG's general ones. This genome's genes are matched to them by orthology.

Genes:
* HGD80_01630: DNA polymerase III subunit alpha [K02337; EC 2.7.7.7]
* HGD80_00765: PolC-type DNA polymerase III [K03763; EC 2.7.7.7]
* dnaX (HGD80_01760): DNA polymerase III subunit gamma/tau [K02343; EC 2.7.7.7]
* HGD80_00110: DNA polymerase III subunit delta' [K02341; EC 2.7.7.7]
* holA (HGD80_03295): DNA polymerase III subunit delta [K02340; EC 2.7.7.7]
* HGD80_03565: DNA polymerase III subunit beta [K02338; EC 2.7.7.7]
* dnaB (HGD80_00885): replicative DNA helicase [K02314; EC 5.6.2.3]
* dnaB (HGD80_00990): replicative DNA helicase [K02314; EC 5.6.2.3]
* dnaB (HGD80_01310): replicative DNA helicase [K02314; EC 5.6.2.3]
* dnaB (HGD80_01875): replicative DNA helicase [K02314; EC 5.6.2.3]
* HGD80_02765: AAA family ATPase [K02314; EC 5.6.2.3]
* HGD80_02815: AAA family ATPase [K02314; EC 5.6.2.3]
* dnaB (HGD80_03310): replicative DNA helicase [K02314; EC 5.6.2.3]
* dnaB (HGD80_03490): replicative DNA helicase [K02314; EC 5.6.2.3]
* dnaB (HGD80_04050): replicative DNA helicase [K02314; EC 5.6.2.3]
* dnaG (HGD80_01955): DNA primase [K02316; EC 2.7.7.101]
* HGD80_02395: single-stranded DNA-binding protein [K03111]
* HGD80_02685: single-stranded DNA-binding protein [K03111]
* HGD80_03150: single-stranded DNA-binding protein [K03111]
* HGD80_03325: single-stranded DNA-binding protein [K03111]
* HGD80_03370: single-stranded DNA-binding protein [K03111]
* HGD80_03880: single-stranded DNA-binding protein [K03111]
* rnhC (HGD80_01975): ribonuclease HIII [K03471; EC 3.1.26.4]
* ligA (HGD80_00605): NAD-dependent DNA ligase LigA [K01972; EC 6.5.1.2]

This pathway is DNA replication - Paulownia witches'-broom phytoplasma.
KEGG pathway pwp03030
Class: Genetic Information Processing > Replication and repair

A complex network of interacting proteins and enzymes is required for DNA replication. Generally, DNA replication follows a multistep enzymatic pathway. At the DNA replication fork, a DNA helicase (DnaB or MCM complex) precedes the DNA synthetic machinery and unwinds the duplex parental DNA in cooperation with the SSB or RPA. On the leading strand, replication occurs continuously in a 5 to 3 direction, whereas on the lagging strand, DNA replication occurs discontinuously by synthesis and joining of short Okazaki fragments. In prokaryotes, the leading strand replication apparatus consists of a DNA polymerase (pol III core), a sliding clamp (beta), and a clamp loader (gamma delta complex). The DNA primase (DnaG) is needed to form RNA primers. Normally, during replication of the lagging-strand DNA template, an RNA primer is removed either by an RNase H or by the 5 to 3 exonuclease activity of DNA pol I, and the DNA ligase joins the Okazaki fragments. In eukaryotes, three DNA polymerases (alpha, delta, and epsilon) have been identified. DNA primase forms a permanent complex with DNA polymerase alpha. PCNA and RFC function as a clamp and a clamp loader. FEN 1 and RNase H1 remove the RNA from the Okazaki fragments and DNA ligase I joins the DNA.
